Gut microbiome atlas model msp_1120: Exchange and demand reactions
Organism: unclassified Roseburia (metagenomic species pangenome msp_1120)
130 reactions.

Boundary reactions, boundary, both ways: Cl-; Cu2+; Mg; Ca2+; H2O; H2; Fe2+; fe3; L-Alanine; L-Arginine; L-Asparagine; L-Aspartate; L-Cysteine; L-Glutamate; L-Glutamine; L-Histidine; L-Isoleucine; L-Leucine; L-Lysine; L-Methionine; L-Phenylalanine; L-Threonine; L-Tryptophan; L-Tyrosine; L-Valine; Glycine; L-Proline; Mn2+; Co2+; Folate; H+; Zn2+; L-Serine.
Boundary reactions, boundary, closed by default: Sulfate; O2; H2S; Amylotriose; BIOT; Cytidine; Cytosine; D-Alanine; Deoxyguanosine; Deoxyinosine; Deoxyuridine; D-Serine; Glycerol; GSH; Guanine; Homocysteine; L-Inositol; Ornithine; PPi; XAN; 5'-Deoxyadenosine; Calomide; Cbl; Citrate; Cys-Gly; Glycolaldehyde; Maltohexaose; Methanol; N-Acetyl-D-glucosamine; Putrescine; Salicin; Sorbitol; Spermidine; Taurine; Thiamin; TRHL; Ursin; Adenine; Nicotinamide; D-Glutamate; Siroheme; Menaquinone 7; 2-Demethylmenaquinone 8; Menaquinone 8; Ubiquinone-8; ABEE; Neu5Ac; Nicotinamide ribonucleotide; 1,2-Diacyl-sn-glycerol dioctadecanoyl; Arabinan; Amylose; Melitose; H2O2; Sulfite.
Boundary reactions, boundary, leaves the system: NH3; Biomass; Butyrate; Ethanol; Formate; Propionate; CO2; Acetate; Succinate; Acetaldehyde; Choline; Acetoacetate; Formaldehyde; Fumarate; indol; Isovaleric acid.
Boundary reactions, boundary, enters the system: Nitrite; Phosphate; D-Glucose; Adenosine; AMP; Deoxyadenosine; Deoxycytidine; D-Ribose; Heme; HYXN; Inosine; LACT; L-Arabinose; Maltose; Niacin; Pyridoxal; Riboflavin; Sucrose; Uracil; Uridine; D-Arabinose; PAN; D-Fructose; D-Mannose; beta D-Galactose; Starch; Melibiose.